A KEGG organism pathway
Organism: Methylobacterium radiotolerans (Prokaryotes > Bacteria > Alphaproteobacteria > Methylobacterium)
The steps and any description are KEGG's general ones. This genome's genes are matched to them by orthology.

[Interactions and regulation (reference wiring, genes placed by orthology)]
* Mrad2831_2387 [ptsH] activates Mrad2831_3086 [manXa] by phosphorylation.
* Mrad2831_3086 [manXa] is linked to D-Mannose 6-phosphate (relation type not given).
* D-Mannose is linked to Mrad2831_3086 [manXa] (relation type not given).
* Nitrogen is linked to Mrad2831_0203 [ptsN]/Mrad2831_2984 [ptsN] (relation type not given).

[Genes]
* Mrad2831_2387: Phosphotransferase system, phosphocarrier protein HPr [K02784]
* Mrad2831_3086: PTS system fructose subfamily IIA component [K02793; EC 2.7.1.191]
* Mrad2831_0136: PTSINtr with GAF domain, PtsP [K08484; EC 2.7.3.9]
* Mrad2831_0203: putative PTS IIA-like nitrogen-regulatory protein PtsN [K02806; EC 2.7.1.-]
* Mrad2831_2984: PTS IIA-like nitrogen-regulatory protein PtsN [K02806; EC 2.7.1.-]

This pathway is Phosphotransferase system (PTS) - Methylobacterium radiotolerans.
KEGG pathway mrd02060
Class: Environmental Information Processing > Membrane transport
